Pantothenate/CoA biosynthesis in Methanotorris igneus Kol 5

Genome GCF_000214415.1 (Euryarchaeota); 6 of 13 orthologous groups present.

- GadA, Aspartate 1-decarboxylase (COG0076; EC 4.1.1.11): METIG_RS06465 (WP_048055692.1, 378 aa)
- aPPS, Archaeal pantothenate synthetase (pantoate--beta-alanine ligase, ADP-forming) (COG1701; EC 6.3.2.44): METIG_RS08300 (WP_013799771.1, 254 aa)
- PoK, Archaeal pantoate kinase (COG1829; EC 2.7.1.169): METIG_RS01320 (WP_013798435.1, 278 aa)
- CoaBC, Phosphopantothenoylcysteine synthetase (COG0452; EC 4.1.1.36;EC 6.3.2.5): METIG_RS02000 (WP_048055642.1, 402 aa)
- CAB4, Phosphopantetheine adenylyltransferase (COG1019; EC 2.7.7.3): METIG_RS03830 (WP_013798925.1, 150 aa)
- CoaE, Dephospho-CoA kinase (COG0237; EC 2.7.1.24): METIG_RS08455 (WP_013799803.1, 187 aa)
Not found in this genome: PanB (COG0413), PanE (COG1893), PanD (COG0853), PanC (COG0414), CoaA (COG1072), PanK (COG5146), CoaD (COG0669)
